Selenocysteinyl-tRNA(Sec) biosynthesis in Bartonella kosoyi

Class: Aminoacyl-tRNA biosynthesis. Proteins placed by automatic annotation (unreviewed entries).

Sub-pathway: L-seryl-tRNA(Sec) from L-serine and tRNA(Sec)
Step 1 of 1: serine--tRNA ligase (EC 6.1.1.11). Genes: serS (D1093_05720, A0A5B9CXA6)
  tRNA(Sec) + L-serine + ATP = L-seryl-tRNA(Sec) + AMP + diphosphate + H(+) [RHEA:42580]
  tRNA(Ser) + L-serine + ATP = L-seryl-tRNA(Ser) + AMP + diphosphate + H(+) [RHEA:12292]
